Multi-process regulation > UPR (Unfolded Protein Response) signalling > IRE1-bZIP60 pathway > bifunctional protein kinase and ribonuclease (IRE1)
Coffea canephora, MapMan bin assignment (PLAZA 5.0)

Identifier: 27.11.1.1
Parent bin: Multi-process regulation > UPR (Unfolded Protein Response) signalling > IRE1-bZIP60 pathway

Genes assigned to this bin (2):
- Cc07_g11990
- Cc10_g00420
